Organism: Homo sapiens
Evidence: text mining, prediction, high-throughput screens or automatic expansion of pathway diagrams; not curated as such by hand

Text-mined or predicted regulation:
1. PTK2 (Focal adhesion kinase 1) acts on [this gene product] [REACH, Sparser; PMID 22264731, 24446483, 25475728, 26556953, 27703663, 30514769]
2. PTK2B (Protein-tyrosine kinase 2-beta) acts on [this gene product] [REACH, Sparser; PMID 19644057, 19783480, 28119542, 28602626]
3. RAC1 (Ras-related C3 botulinum toxin substrate 1) acts on [this gene product] [REACH; PMID 19644057, 21073340, 23345459, 28119542]
4. ANGPT2 (Angiopoietin-2) acts on [this gene product] [REACH, Sparser; PMID 21858121, 27506620]
5. KNG1 (Kininogen-1) acts on [this gene product] [REACH; PMID 26556953, 28119542]
6. ACVR1 (Activin receptor type-1) acts on [this gene product] [RLIMS-P; PMID 26598555]
7. BMP6 (Bone morphogenetic protein 6) acts on [this gene product] [REACH, Sparser; PMID 26598555]
8. CXCL8 (Interleukin-8) acts on [this gene product] [REACH, Sparser; PMID 20708398]
9. EPS8 (Epidermal growth factor receptor kinase substrate 8) acts on [this gene product] [REACH; PMID 26668327]
10. F2 (Prothrombin) acts on [this gene product] [Sparser; PMID 25377089]
11. FLNA (Filamin-A) acts on [this gene product] [REACH; PMID 21660952]
12. GRM5 (Metabotropic glutamate receptor 5) acts on [this gene product] [REACH; PMID 22285407]
13. IL1B (Interleukin-1 beta) acts on [this gene product] [Sparser; PMID 20375003]
14. IL2RG (Cytokine receptor common subunit gamma) acts on [this gene product] [REACH, Sparser; PMID 32352989]
15. PAK1 (Serine/threonine-protein kinase PAK 1) acts on [this gene product] [Reactome, Sparser; PMID 24583284]
16. PARP1 (Poly [ADP-ribose] polymerase 1) acts on [this gene product] [REACH; PMID 33333852]
17. PRKAA1 (5'-AMP-activated protein kinase catalytic subunit alpha-1) acts on [this gene product] [REACH; PMID 23306156]
18. PRKAA2 (5'-AMP-activated protein kinase catalytic subunit alpha-2) acts on [this gene product] [REACH; PMID 23306156]
19. PTPRJ (Receptor-type tyrosine-protein phosphatase eta) acts on [this gene product] [REACH, Sparser; PMID 24583284]
20. RAB26 (Ras-related protein Rab-26) acts on [this gene product] [REACH; PMID 29965781]
21. RENBP (N-acylglucosamine 2-epimerase) acts on [this gene product] [Sparser; PMID 26381822]
22. RRAS (Ras-related protein R-Ras) acts on [this gene product] [REACH; PMID 21660952]
23. TNF (Tumor necrosis factor) acts on [this gene product] [Sparser; PMID 25446122]
24. VCAM1 (Vascular cell adhesion protein 1) acts on [this gene product] [REACH; PMID 34595377]
25. Signalling regulators without a cited paper, each acts on [this gene product]: PAK2, PAK3 [Reactome]
26. EPAS1 (Endothelial PAS domain-containing protein 1) induces transcription of [this gene product] [ExTRI; PMID 17563748, 23645533]
27. EGR1 (Early growth response protein 1) induces transcription of [this gene product] [ExTRI, GEREDB, PAZAR, DoRothEA confidence D; PMID 18988806]
28. GSC (Homeobox protein goosecoid) induces transcription of [this gene product] [ExTRI; PMID 23645533]
29. HIF1A (Hypoxia-inducible factor 1-alpha) induces transcription of [this gene product] [ExTRI; PMID 23645533]
30. HOXA9 (Homeobox protein Hox-A9) induces transcription of [this gene product] [ExTRI, GEREDB; PMID 15928198]
31. ID2 (DNA-binding protein inhibitor ID-2) induces transcription of [this gene product] [GEREDB; PMID 19043732]
32. LMO2 (Rhombotin-2) induces transcription of [this gene product] [ExTRI; PMID 17242194]
33. MYCN (N-myc proto-oncogene protein) induces transcription of [this gene product] [IntAct, DoRothEA confidence D; PMID 27728805]
34. SOX9 (Transcription factor SOX-9) induces transcription of [this gene product] [GEREDB; PMID 18628953]
35. SP1 (Transcription factor Sp1) induces transcription of [this gene product] [ExTRI; PMID 21464949]
36. SP3 (Transcription factor Sp3) induces transcription of [this gene product] [ExTRI, RegNetwork, TRED, DoRothEA confidence D; PMID 21464949]
37. TAL1 (T-cell acute lymphocytic leukemia protein 1) induces transcription of [this gene product] [ExTRI; PMID 17242194]
38. TCF3 (Transcription factor E2-alpha) induces transcription of [this gene product] [ExTRI; PMID 17242194]
39. WT1 (Wilms tumor protein) induces transcription of [this gene product] [ExTRI; PMID 20811903]
40. Transcription factors without a cited paper, each regulates transcription of [this gene product]: CLOCK, ESRRA [ReMap, DoRothEA confidence D]; CTCF [ENCODE-distal, PAZAR, DoRothEA confidence D]; E2F4, FOS, HNF4A, MITF, PRDM14, SOX2, STAT1, TFAP2C [PAZAR, DoRothEA confidence D]; FOXA1 [HOCOMOCO, JASPAR, PAZAR, DoRothEA confidence C]; GATA2, GATA3 [ARACNe-GTEx, PAZAR, DoRothEA confidence D]; RAD21 [ENCODE-distal]
41. Phosphorylation at Tyr658 by PTK2 [REACH, Sparser; PMID 22264731, 24446483, 25475728, 26556953, 27703663, 30514769]; PTK2B [REACH, Sparser; PMID 19644057, 19783480, 28119542, 28602626]; KNG1 [REACH; PMID 26556953, 28119542]; ICAM1 [REACH; PMID 18783313, 34595377]; VEGFA [Sparser; PMID 22629427, 24446483]; PTPRJ [REACH, Sparser; PMID 24583284]; PRKAA2 [REACH; PMID 23306156]; PRKAA1 [REACH; PMID 23306156]; IL2RG [REACH, Sparser; PMID 32352989]; PARP1 [REACH; PMID 33333852]; VCAM1 [REACH; PMID 34595377]; CTNND1 [RLIMS-P; PMID 24590762]; RENBP [Sparser; PMID 26381822]; TNF [Sparser; PMID 25446122]; F2 [Sparser; PMID 25377089]; IL1B [Sparser; PMID 20375003]
42. Phosphorylation at Ser665 by RAC1 [REACH; PMID 19644057, 21073340, 23345459, 28119542]; SRC [REACH, Sparser; PMID 24583284]; VEGFA [Sparser; PMID 20708398]; PAK1 [Reactome, Sparser; PMID 24583284]; CXCL8 [REACH, Sparser; PMID 20708398]; EPS8 [REACH; PMID 26668327]; PAK3 [Reactome]; PAK2 [Reactome]
43. Phosphorylation at Tyr685 by ANGPT2 [REACH, Sparser; PMID 21858121, 27506620]; KNG1 [REACH; PMID 28119542]; VEGFA [REACH; PMID 29054861]; BMP6 [REACH, Sparser; PMID 26598555]; RAB26 [REACH; PMID 29965781]; ACVR1 [RLIMS-P; PMID 26598555]
44. Phosphorylation at Tyr731 by ICAM1 [REACH; PMID 18783313, 26556953, 34595377]; PTK2B [REACH; PMID 28602626]; VCAM1 [REACH; PMID 34595377]; VEGFA [REACH; PMID 29054861]; F2 [Sparser; PMID 25377089]; RAB26 [REACH; PMID 29965781]; RHOA [REACH, Sparser; PMID 30814488]; GRM5 [REACH; PMID 22285407]; RRAS [REACH; PMID 21660952]; FLNA [REACH; PMID 21660952]

Target: CDH5
Identifier: P33151
Protein name: Cadherin-5